MapMan bin: Lipid metabolism > lipid degradation > fatty acid degradation > alternative beta-oxidation
Species: Brassica oleracea
Database: MapMan bin assignment (PLAZA 5.0)
Identifier: 5.7.3.3
Parent bin: Lipid metabolism > lipid degradation > fatty acid degradation
Child terms with annotated genes: Lipid metabolism > lipid degradation > fatty acid degradation > alternative beta-oxidation > monofunctional enoyl-CoA hydratase (1); Lipid metabolism > lipid degradation > fatty acid degradation > alternative beta-oxidation > monofunctionial hydroxyacyl-CoA dehydrogenase (1)

Lipid metabolism > lipid degradation > fatty acid degradation > alternative beta-oxidation > monofunctional enoyl-CoA hydratase (1):
- BolC6t40050H

Lipid metabolism > lipid degradation > fatty acid degradation > alternative beta-oxidation > monofunctionial hydroxyacyl-CoA dehydrogenase (1):
BolC5t34705H
